Organism: Homo sapiens

Components:
ZNF197 (Zinc finger protein 197, UniProt O14709)
ZNF646 (Zinc finger protein 646, UniProt O15015)
ZBTB24 (Zinc finger and BTB domain-containing protein 24, UniProt O43167)
THAP12 (52 kDa repressor of the inhibitor of the protein kinase, UniProt O43422)
ZNF445 (Zinc finger protein 445, UniProt P59923)
ZKSCAN8 (Zinc finger protein with KRAB and SCAN domains 8, UniProt Q15776)
ZNF845 (Zinc finger protein 845, UniProt Q96IR2)
PRDM10 (PR domain zinc finger protein 10, UniProt Q9NQV6)
ZNF236 (Zinc finger protein 236, UniProt Q9UL36)

hu.MAP: huMAP3_06654.1
Evidence: machine learning method evidence used in automatic assertion (ECO:0008004)

Complex: Predicted complex PRDM10-THAP12-ZBTB24-ZKSCAN8 and others
Complex Portal accession: CPX-22483